EMBL GEMs Nakamurella multipartita DSM 44233: Polyprenyl Metabolism
Organism: Nakamurella multipartita DSM 44233
4 reactions and 1 gene.
The model file names no subsystems; reactions are grouped by the subsystem or pathway that their identifiers have in BiGG, VMH, KEGG or MetaCyc, so a group may be only a fragment of its pathway.

reaction | equation | compartment | EC | gene rule | PMID
DCPDPS | Farnesyl diphosphate + 7 Isopentenyl diphosphate -> 7 Diphosphate + (E,E,E,E,E,E,E,Z,Z) Decaprenyl diphosphate | cytosol | - | - | -
UDPDPS2 | Isopentenyl diphosphate + (E,E,E,E,E,E,E,Z,Z) Decaprenyl diphosphate -> Diphosphate + Undecaprenyl diphosphate | cytosol | - | WP_083785774.1 | -
Decaprenyl synthase | Farnesyl diphosphate + 7 Isopentenyl diphosphate -> 7 Diphosphate + All trans Decaprenyl diphosphate | cytosol | 2.5.1.91 | - | -
Undecaprenyl-diphosphate synthase | Isopentenyl diphosphate + All trans Decaprenyl diphosphate -> Diphosphate + Undecaprenyl diphosphate | cytosol | - | WP_083785774.1 | -